# Folate biosynthesis - Pungitius pungitius (ninespine stickleback)
KEGG pathway ppug00790
Organism: Pungitius pungitius (ninespine stickleback) (Eukaryotes > Animals > Fishes > other Teleostei)
Genes are placed on KEGG's reference pathway by orthology. The organism may not use every step.
Class: Metabolism > Metabolism of cofactors and vitamins

[Tetrahydrobiopterin biosynthesis, GTP => BH4 (module M00842, complete in this genome)]
1) GTP => Formamidopyrimidine nucleoside triphosphate. GTP + H2O <=> Formamidopyrimidine nucleoside triphosphate (R00428, EC 3.5.4.16). Catalysed by GTP cyclohydrolase IA: gch1 (119198202), gch2 (119213177), 119216759.
2) Formamidopyrimidine nucleoside triphosphate => 2,5-Diaminopyrimidine nucleoside triphosphate. Formamidopyrimidine nucleoside triphosphate + H2O <=> 2,5-Diaminopyrimidine nucleoside triphosphate + Formate (R05046, EC 3.5.4.16). Catalysed by GTP cyclohydrolase IA: gch1, gch2, 119216759.
3) 2,5-Diaminopyrimidine nucleoside triphosphate <=> 2,5-Diamino-6-(5'-triphosphoryl-3',4'-trihydroxy-2'-oxopentyl)-amino-4-oxopyrimidine (R05048, EC 3.5.4.16). Catalysed by GTP cyclohydrolase IA: gch1, gch2, 119216759.
4) 2,5-Diamino-6-(5'-triphosphoryl-3',4'-trihydroxy-2'-oxopentyl)-amino-4-oxopyrimidine => 7,8-Dihydroneopterin 3'-triphosphate. 7,8-Dihydroneopterin 3'-triphosphate + H2O <=> 2,5-Diamino-6-(5'-triphosphoryl-3',4'-trihydroxy-2'-oxopentyl)-amino-4-oxopyrimidine (R04639, EC 3.5.4.16). Catalysed by GTP cyclohydrolase IA: gch1, gch2, 119216759.
5) 7,8-Dihydroneopterin 3'-triphosphate => 6-Pyruvoyltetrahydropterin. 7,8-Dihydroneopterin 3'-triphosphate <=> 6-Pyruvoyltetrahydropterin + Triphosphate (R04286, EC 4.2.3.12). Catalysed by 6-pyruvoyltetrahydropterin/6-carboxytetrahydropterin synthase: pts (119212463).
6) 6-Pyruvoyltetrahydropterin => Tetrahydrobiopterin. Tetrahydrobiopterin + 2 NADP+ <=> 6-Pyruvoyltetrahydropterin + 2 NADPH + 2 H+ (R08208, EC 1.1.1.153). Catalysed by sepiapterin reductase: spra (119226945).

[Molybdenum cofactor biosynthesis, GTP => molybdenum cofactor (module M00880, complete in this genome)]
1) GTP => (8S)-3',8-Cyclo-7,8-dihydroguanosine 5'-triphosphate. GTP + S-Adenosyl-L-methionine + Reduced acceptor <=> (8S)-3',8-Cyclo-7,8-dihydroguanosine 5'-triphosphate + 5'-Deoxyadenosine + L-Methionine + Acceptor (R09394, EC 4.1.99.22). Catalysed by GTP 3',8-cyclase / cyclic pyranopterin monophosphate synthase: mocs1 (119227188).
2) (8S)-3',8-Cyclo-7,8-dihydroguanosine 5'-triphosphate => Precursor Z. (8S)-3',8-Cyclo-7,8-dihydroguanosine 5'-triphosphate + H2O <=> Precursor Z + Diphosphate (R11372, EC 4.6.1.17). Catalysed by GTP 3',8-cyclase / cyclic pyranopterin monophosphate synthase: mocs1.
3) Precursor Z => Molybdopterin. Precursor Z + 2 Thiocarboxy-[sulfur-carrier protein] <=> Molybdopterin + 2 Sulfur-carrier protein (R09395, EC 2.8.1.12). Catalysed by molybdopterin synthase catalytic subunit: 119226209.
4) Molybdopterin => Adenylated molybdopterin. ATP + Molybdopterin <=> Diphosphate + Adenylated molybdopterin (R09726, EC 2.7.7.75). Catalysed by gephyrin: gphnb (119194734), gphna (119227187).
5) Adenylated molybdopterin => Molybdoenzyme molybdenum cofactor. Adenylated molybdopterin + Molybdate <=> Molybdoenzyme molybdenum cofactor + AMP + H2O (R09735, EC 2.10.1.1). Catalysed by gephyrin: gphnb, gphna.

[Tetrahydrofolate biosynthesis, GTP => THF (module M00126, partly present)]
1) GTP => Formamidopyrimidine nucleoside triphosphate. Reaction R00428 (gch1, gch2, 119216759), as in step 1 of module M00842.
2) Formamidopyrimidine nucleoside triphosphate => 2,5-Diaminopyrimidine nucleoside triphosphate. Reaction R05046 (gch1, gch2, 119216759), as in step 2 of module M00842.
3) 2,5-Diaminopyrimidine nucleoside triphosphate => 2,5-Diamino-6-(5'-triphosphoryl-3',4'-trihydroxy-2'-oxopentyl)-amino-4-oxopyrimidine. Reaction R05048 (gch1, gch2, 119216759), as in step 3 of module M00842.
4) 2,5-Diamino-6-(5'-triphosphoryl-3',4'-trihydroxy-2'-oxopentyl)-amino-4-oxopyrimidine => 7,8-Dihydroneopterin 3'-triphosphate. Reaction R04639 (gch1, gch2, 119216759), as in step 4 of module M00842.
5) 7,8-Dihydroneopterin 3'-triphosphate => Dihydroneopterin phosphate. Reaction R04638. No gene is listed for this step.
6) Dihydroneopterin phosphate => 7,8-Dihydroneopterin. Reaction R04621. No gene is listed for this step.
Alternative to steps 5-6: 7,8-Dihydroneopterin 3'-triphosphate => 7,8-Dihydroneopterin. 7,8-Dihydroneopterin 3'-triphosphate + 3 H2O <=> 7,8-Dihydroneopterin + 3 Orthophosphate (R04620, EC 3.1.3.1). Catalysed by alkaline phosphatase: alpl (119194097), alp3 (119211544), alpi.1 (119216670), 119216988.
7) 7,8-Dihydroneopterin => 6-(Hydroxymethyl)-7,8-dihydropterin. Reaction R03504. No gene is listed for this step.
8) 6-(Hydroxymethyl)-7,8-dihydropterin => 6-Hydroxymethyl-7,8-dihydropterin diphosphate. Reaction R03503. No gene is listed for this step.
9) From the product of step 7: 6-(Hydroxymethyl)-7,8-dihydropterin => Dihydropteroate. Reaction R03066. No gene is listed for this step.
10) From the product of step 8: 6-Hydroxymethyl-7,8-dihydropterin diphosphate => Dihydropteroate. Reaction R03067. No gene is listed for this step.
11) Dihydropteroate => Dihydrofolate. ATP + Dihydropteroate + L-Glutamate <=> ADP + Orthophosphate + Dihydrofolate (R02237, EC 6.3.2.17). Catalysed by folylpolyglutamate synthase: fpgs (119226274).
12) Dihydrofolate <=> Tetrahydrofolate. Tetrahydrofolate + NAD+ <=> Dihydrofolate + NADH + H+ (R00936, EC 1.5.1.3). Catalysed by dihydrofolate reductase: zgc:153031 (119196427), dhfr (119225599). Alternatively: Tetrahydrofolate + NADP+ <=> Dihydrofolate + NADPH + H+ (R00939, EC 1.5.1.3). Catalysed by dihydrofolate reductase: zgc:153031, dhfr.

[Further reactions]
7,8-Dihydroneopterin 3'-triphosphate => 6-Carboxy-5,6,7,8-tetrahydropterin. 7,8-Dihydroneopterin 3'-triphosphate + H2O <=> 6-Carboxy-5,6,7,8-tetrahydropterin + Acetaldehyde + Triphosphate (R09959, EC 4.1.2.50). Catalysed by 6-pyruvoyltetrahydropterin/6-carboxytetrahydropterin synthase: pts.
Dihydrofolate <=> Folate. Dihydrofolate + NAD+ <=> Folate + NADH + H+ (R02235, EC 1.5.1.3). Catalysed by dihydrofolate reductase: zgc:153031, dhfr.
Folate => Tetrahydrofolate. Tetrahydrofolate + 2 NAD+ <=> Folate + 2 NADH + 2 H+ (R00937, EC 1.5.1.3). Catalysed by dihydrofolate reductase: zgc:153031, dhfr.
Tetrahydrofolate <=> THF-L-glutamate. ATP + Tetrahydrofolate + L-Glutamate <=> ADP + Orthophosphate + THF-L-glutamate (R00942, EC 6.3.2.17). Catalysed by folylpolyglutamate synthase: fpgs.
Folate => Tetrahydrofolate. Tetrahydrofolate + 2 NADP+ <=> Folate + 2 NADPH + 2 H+ (R00940, EC 1.5.1.3). Catalysed by dihydrofolate reductase: zgc:153031, dhfr.
Dihydrofolate <=> Folate. Dihydrofolate + NADP+ <=> Folate + NADPH + H+ (R02236, EC 1.5.1.3). Catalysed by dihydrofolate reductase: zgc:153031, dhfr.
6-Pyruvoyltetrahydropterin => 6-Lactoyl-5,6,7,8-tetrahydropterin. 6-Lactoyl-5,6,7,8-tetrahydropterin + NADP+ <=> 6-Pyruvoyltetrahydropterin + NADPH + H+ (R04285, EC 1.1.1.184, 1.1.1.21). Catalysed by aldehyde reductase: 119211081; carbonyl reductase 1: cbr1 (119214205).
6-Lactoyl-5,6,7,8-tetrahydropterin => Tetrahydrobiopterin. Tetrahydrobiopterin + NADP+ <=> 6-Lactoyl-5,6,7,8-tetrahydropterin + NADPH + H+ (R01813, EC 1.1.1.153). Catalysed by sepiapterin reductase: spra.
Tetrahydrobiopterin => 4a-Hydroxytetrahydrobiopterin. L-Phenylalanine + Tetrahydrobiopterin + Oxygen <=> L-Tyrosine + 4a-Hydroxytetrahydrobiopterin (R07211, EC 1.14.16.1). Catalysed by phenylalanine-4-hydroxylase: pah (119210572).
4a-Hydroxytetrahydrobiopterin => Dihydrobiopterin. 4a-Hydroxytetrahydrobiopterin <=> Dihydrobiopterin + H2O (R04734, EC 4.2.1.96). Catalysed by 4a-hydroxytetrahydrobiopterin dehydratase: pcbd1 (119214036), 119215344.
Dihydrobiopterin <=> Tetrahydrobiopterin. Dihydrobiopterin + NADH + H+ <=> Tetrahydrobiopterin + NAD+ (R01793, EC 1.5.1.34). Catalysed by dihydropteridine reductase: qdpra (119211269).
Tetrahydrobiopterin => 4a-Hydroxytetrahydrobiopterin. L-Tyrosine + Tetrahydrobiopterin + Oxygen <=> 3,4-Dihydroxy-L-phenylalanine + 4a-Hydroxytetrahydrobiopterin (R07212, EC 1.14.16.2). Catalysed by tyrosine 3-monooxygenase: th (119196712), th2 (119210571).
Tetrahydrobiopterin => 4a-Hydroxytetrahydrobiopterin. L-Tryptophan + Tetrahydrobiopterin + Oxygen <=> 5-Hydroxy-L-tryptophan + 4a-Hydroxytetrahydrobiopterin (R07213, EC 1.14.16.4). Catalysed by tryptophan 5-monooxygenase: tph2 (119195577), tph1a (119196279), 119229676.
Dihydrobiopterin <=> Tetrahydrobiopterin. Dihydrobiopterin + NADPH + H+ <=> Tetrahydrobiopterin + NADP+ (R01794, EC 1.5.1.34). Catalysed by dihydropteridine reductase: qdpra.
7,8-Dihydrobiopterin => Tetrahydrobiopterin. Tetrahydrobiopterin + NADP+ <=> 7,8-Dihydrobiopterin + NADPH + H+ (R11765, EC 1.5.1.3). Catalysed by dihydrofolate reductase: zgc:153031, dhfr.
Sepiapterin => 7,8-Dihydrobiopterin. 7,8-Dihydrobiopterin + NADP+ <=> Sepiapterin + NADPH + H+ (R02975, EC 1.1.1.153, 1.1.1.184). Catalysed by sepiapterin reductase: spra; carbonyl reductase 1: cbr1.
6-Pyruvoyltetrahydropterin => 6-(1'-Hydroxy-2'-oxopropyl)-tetrahydropterin. 6-(1'-Hydroxy-2'-oxopropyl)-tetrahydropterin + NADP+ <=> 6-Pyruvoyltetrahydropterin + NADPH + H+ (R11763, EC 1.1.1.153). Catalysed by sepiapterin reductase: spra.
6-(1'-Hydroxy-2'-oxopropyl)-tetrahydropterin => Tetrahydrobiopterin. Tetrahydrobiopterin + NADP+ <=> 6-(1'-Hydroxy-2'-oxopropyl)-tetrahydropterin + NADPH + H+ (R11764, EC 1.1.1.21). Catalysed by aldehyde reductase: 119211081.
Molybdoenzyme molybdenum cofactor => Thio-molybdenum cofactor. Molybdoenzyme molybdenum cofactor + L-Cysteine + Reduced acceptor + H+ <=> Thio-molybdenum cofactor + L-Alanine + H2O + Acceptor (R11583, EC 2.8.1.9). Catalysed by molybdenum cofactor sulfurtransferase: mocos (119214360).
THF-polyglutamate <=> THF-polyglutamate. ATP + THF-polyglutamate(n) + L-Glutamate <=> ADP + Orthophosphate + THF-polyglutamate(n+1) (R04241, EC 6.3.2.17). Catalysed by folylpolyglutamate synthase: fpgs.
THF-polyglutamate => Tetrahydrofolate. THF-polyglutamate + (n-1) H2O <=> Tetrahydrofolate + (n-1) L-Glutamate (R04242, EC 3.4.19.9). Catalysed by gamma-glutamyl hydrolase: ggh (119198866), 119198868, gghl (119224715).

[Modules complete in this genome]
Tetrahydrobiopterin biosynthesis, GTP => BH4 (M00842)
Molybdenum cofactor biosynthesis, GTP => molybdenum cofactor (M00880)
